One subsystem of 2697503.3 (emmamglass/ProbioticsAndWomensHealth), a genome-scale metabolic model of Virgibacillus doumboii: 9 reactions and 28 genes.
The model file names no subsystems; reactions are grouped by the subsystem or pathway that their identifiers have in BiGG, VMH, KEGG or MetaCyc, so a group may be only a fragment of its pathway.
The model names genes by KEGG entries, such as btk:BT9727_0165. These are probably homologs, not this organism's own genes.

reaction | equation | compartment | EC | gene rule | PMID
primary_alcohol:NAD+ oxidoreductase | 1-Alcohol + NAD <-> RCHO + NADH + H+ | cytosol | 1.1.1.1, 1.1.1.71 | btk:BT9727_0165 or efa:EF0111 or btt:HD73_3744 or pasa:BAOM_3704 or jar:G7057_00280 or bxe:Bxe_B2518 | -
Aldehyde:NAD+ oxidoreductase | H2O + NAD + RCHO <-> Fatty acid + NADH + 2 H+ | cytosol | 1.2.1.3, 1.2.1.5 | lao:AOX59_05005 or sld:T261_0279 | -
Butanoyl-CoA:oxygen 2-oxidoreductase | FAD + Butyryl-CoA <-> FADH2 + Crotonyl-CoA | cytosol | 1.3.3.6, 1.3.8.1, 1.3.99.- | oih:OB1695 or ctc:CTC_01387 or vim:GWK91_06975 or fre:Franean1_4497 or vim:GWK91_11775 or pmar:B0X71_02390 or lao:AOX59_15560 or eat:EAT1b_0815 or agn:AFK25_14005 or vir:X953_18725 or bif:N288_03700 or vim:GWK91_06970 | -
Probable Enoyl-Coa Hydratase/Isomerase | Crotonyl-CoA + H2O <-> (S)-3-Hydroxybutyryl-CoA | cytosol | 4.2.1.-, 4.2.1.17, 4.2.1.55 | lao:AOX59_06260 or dex:HWD60_13890 or vim:GWK91_06965 or lao:AOX59_01420 | -
Long-Chain-3-Hydroxyacyl-Coa Dehydrogenase | NAD + (S)-3-Hydroxybutyryl-CoA <-> Acetoacetyl-CoA + NADH + H+ | cytosol | 1.1.1.211, 1.1.1.35 | vil:CFK37_11945 or cbw:RR42_s3042 | -
Acetyl-Coa C-Acyltransferase, Putative / 3-Ketoacyl-Coa Thiolase, Putative | 2 Acetyl-CoA <-> CoA + Acetoacetyl-CoA | cytosol | 2.3.1.9 | vne:CFK40_02970 or pmar:B0X71_17035 | -
Lauroyl-CoA:(acceptor) 2,3-oxidoreductase | FADH2 + (2E)-Dodecenoyl-CoA -> FAD + Lauroyl-CoA | cytosol | 1.3.3.6, 1.3.99.-, 1.3.99.13 | vim:GWK91_06975 or fre:Franean1_4497 or pmar:B0X71_02390 or vir:X953_18725 or bif:N288_03700 or vim:GWK91_06970 | -
Octanoyl-CoA:oxygen 2-oxidoreductase | FADH2 + (2E)-Octenoyl-CoA -> FAD + Octanoyl-CoA | cytosol | 1.3.3.6, 1.3.99.-, 1.3.99.13 | vim:GWK91_06975 or fre:Franean1_4497 or pmar:B0X71_02390 or vir:X953_18725 or bif:N288_03700 or vim:GWK91_06970 | -
Decanoyl-CoA:(acceptor) 2,3-oxidoreductase | FADH2 + (2E)-Decenoyl-CoA -> FAD + Decanoyl-CoA | cytosol | 1.3.3.6, 1.3.99.-, 1.3.99.13 | vim:GWK91_06975 or fre:Franean1_4497 or pmar:B0X71_02390 or vir:X953_18725 or bif:N288_03700 or vim:GWK91_06970 | -

Genes: btk:BT9727_0165, efa:EF0111, btt:HD73_3744, pasa:BAOM_3704, jar:G7057_00280, bxe:Bxe_B2518, lao:AOX59_06260, dex:HWD60_13890, vim:GWK91_06965, lao:AOX59_01420, oih:OB1695, ctc:CTC_01387, vim:GWK91_06975, fre:Franean1_4497, vim:GWK91_11775, pmar:B0X71_02390, lao:AOX59_15560, eat:EAT1b_0815, agn:AFK25_14005, vir:X953_18725, bif:N288_03700, vim:GWK91_06970, vil:CFK37_11945, cbw:RR42_s3042, lao:AOX59_05005, sld:T261_0279, vne:CFK40_02970, pmar:B0X71_17035

Subsystem: Fatty Acid Degradation